Organism: Homo sapiens
Evidence: text mining, prediction, high-throughput screens or automatic expansion of pathway diagrams; not curated as such by hand

Text-mined or predicted regulation:
1. Transcription factors without a cited paper, each regulates transcription of [this gene product]: CTCF, FOS, ZNF263 [PAZAR, DoRothEA confidence D]; E2F4 [HOCOMOCO, JASPAR, ReMap, DoRothEA confidence C]; EGR1 [PAZAR, ReMap, DoRothEA confidence B]; NEUROD1, NFE2L2, SP4, SREBF1 [ReMap, DoRothEA confidence D]

Target: SLC17A7
Identifier: Q9P2U7
Protein name: Vesicular glutamate transporter 1